# Do008052.1 targets

Organism: Dichanthelium oligosanthes
Source: PlantRegMap
Method: promoter motif matches that lie in conserved elements or pass the FunTFBS conservation filter

Targets with a functional binding site (FunTFBS) (1):
Do002432.1

Targets with a motif in a conserved element (12):
Do016021.1, Do015016.1, Do008667.1, Do009113.1, Do014324.1, Do026422.1, Do001238.1, Do007394.1, Do009119.1, Do019690.1, Do013934.1, Do018246.1
